DNA replication Initiation

Organism: Medicago truncatula
Source: Plant Reactome R-MTR-9675824; GO: DNA replication initiation (GO:0006270)

Inferred computationally, by protein orthology, from the curated rice pathway; names of forms and residue numbers follow that pathway's proteins.

Part of: Synthesis of DNA

Steps, following the curated links (steps without a link are placed after those that make their inputs):

Step 1. Formation of GINS complex
Reaction: Homologues of PSF1 + LOC25497860 + LOC11406761 + LOC25486583 => GINS complex
Location: nucleoplasm
Where:
  Homologues of PSF1 = any of LOC11427223, LOC25483403
  GINS complex = complex of Homologues of PSF1, LOC25497860, LOC11406761, LOC25486583
Leads to: step 2

Step 2. Recruitment of multiple proteins at replication fork
Reaction: LOC25498263 + GINS complex + MCM2-7 + Replication Fork => Unwinding complex at replication fork
Location: nucleoplasm
Where:
  MCM2-7 = complex of LOC11413210, LOC11407765, LOC11440570, LOC25493974, Homologues of MCM6, LOC11430699
  Homologues of MCM6 = any of LOC25501880, LOC25488187
  Unwinding complex at replication fork = complex of Replication Fork, LOC25498263, GINS complex, MCM2-7

Step 3. Synthesis of 6-10 nucelotide RNA primer at origin
Reaction: DNA polymerase alpha:primase:POLE:origin complex + NTP => POLE + RNA primer:origin duplex:DNA polymerase alpha:primase complex
Location: nucleoplasm
Catalysed by: DNA polymerase alpha:primase:POLE:origin complex, DNA-directed RNA polymerase activity (EC 2.7.7.6)
Where:
  DNA polymerase alpha:primase:POLE:origin complex = complex of LOC11410926, LOC11441066, LOC11439551, Ghost homologue of POLA4, 2 Ghost homologue of POLE1, Ghost homologue of POLE2, gene37123, origin of replication
  NTP = any of ATP, CTP, GTP, UTP
  POLE = complex of Ghost homologue of POLE1, gene37123
  RNA primer:origin duplex:DNA polymerase alpha:primase complex = complex of RNA primer, origin of replication, DNA polymerase alpha:primase
  DNA polymerase alpha:primase = complex of LOC11410926, LOC11441066, LOC11439551, Ghost homologue of POLA4
Follows, from another pathway: Binding of DNA polymerase alpha:primase at origin (in Activation of pre-replication complex)
Leads to: step 4

Step 4. Synthesis of 20 nucelotide primer at origin
Reaction: RNA primer:origin duplex:DNA polymerase alpha:primase complex + dATP + dCTP + dGTP + dTTP => RNA primer:origin duplex:DNA primer
Location: nucleoplasm
Catalysed by: DNA polymerase alpha:primase, DNA-directed DNA polymerase activity (EC 2.7.7.7)
Where:
  RNA primer:origin duplex:DNA primer = complex of DNA primer, RNA primer:origin duplex:DNA polymerase alpha:primase complex
Leads on, in another pathway, to: Binding of RFC (in Leading strand synthesis)

Step 5. MCM2-7 mediated fork unwinding
Reaction: Replication Fork => Unwound Replication Fork
Location: nucleoplasm
Catalysed by: MCM2-7, helicase activity
Leads on, in another pathway, to: Leading strand synthesis; Lagging strand synthesis

Participating genes (17): LOC11406761, LOC11407765, LOC11410926, LOC11413210, LOC11427223, LOC11430699, LOC11439551, LOC11440570, LOC11441066, LOC25483403, LOC25486583, LOC25488187, LOC25493974, LOC25497860, LOC25498263, LOC25501880, gene37123